Vesicle trafficking > post-Golgi trafficking > vesicle tethering > RAB-GTPase activities > G-class RAB GTPase
Utricularia gibba, MapMan bin assignment (PLAZA 5.0)

Identifier: 22.3.4.1.7
Parent bin: Vesicle trafficking > post-Golgi trafficking > vesicle tethering > RAB-GTPase activities

Genes assigned to this bin (5):
- unitig_22.g6860
- unitig_744.g24090
- unitig_26.g10247
- unitig_8.g3569
- unitig_0.g2070
